AGORA2 Enterobacter cloacae ERR2221117: Terpenoid backbone biosynthesis
Organism: Enterobacter cloacae ERR2221117
15 reactions and 9 genes.

reaction | equation | compartment | EC | gene rule | PMID
DXPS: 1-deoxy-D-xylulose 5-phosphate synthase | Glyceraldehyde 3-phosphate + H+ + Pyruvate -> CO2 + 1-deoxy-D-xylulose 5-phosphate | cytosol | 4.1.3.37 | ERR2221117.contigs.RAST.CDS.750 | -
DXPRIr: 1-deoxy-D-xylulose reductoisomerase, reversible | 1-deoxy-D-xylulose 5-phosphate + H+ + NADPH <-> 2-C-methyl-D-erythritol 4-phosphate + NADP+ | cytosol | 1.1.1.267 | ERR2221117.contigs.RAST.CDS.1233 | -
MEPCT: 2-C-methyl-D-erythritol 4-phosphate cytidylyltransferase | 2-C-methyl-D-erythritol 4-phosphate + CTP + H+ -> 4-(cytidine 5-diphospho)-2-C-methyl-D-erythritol + Diphosphate | cytosol | 2.7.7.60 | ERR2221117.contigs.RAST.CDS.1607 | -
CDPMEK: 4-(cytidine 5-diphospho)-2-C-methyl-D-erythritol kinase | 4-(cytidine 5-diphospho)-2-C-methyl-D-erythritol + ATP -> 2-phospho-4-(cytidine 5-diphospho)-2-C-methyl-D-erythritol + ADP + H+ | cytosol | 2.7.1.148 | ERR2221117.contigs.RAST.CDS.1796 | -
MECDPS: 2-C-methyl-D-erythritol 2,4-cyclodiphosphate synthase | 2-phospho-4-(cytidine 5-diphospho)-2-C-methyl-D-erythritol -> 2-C-methyl-D-erythritol 2,4-cyclodiphosphate + CMP | cytosol | 4.6.1.12 | ERR2221117.contigs.RAST.CDS.1606 | -
MECDPDH2: 2C-methyl-D-erythritol 2,4 cyclodiphosphate dehydratase | 2-C-methyl-D-erythritol 2,4-cyclodiphosphate + NADH -> 1-hydroxy-2-methyl-2-(E)-butenyl 4-diphosphate + H2O + NAD+ | cytosol | 1.17.7.1 | ERR2221117.contigs.RAST.CDS.422 | -
DMPPS: 1-hydroxy-2-methyl-2-(E)-butenyl 4-diphosphate reductase (dmpp) | 1-hydroxy-2-methyl-2-(E)-butenyl 4-diphosphate + H+ + NADH -> Dimethylallyl diphosphate + H2O + NAD+ | cytosol | 1.17.1.2 | ERR2221117.contigs.RAST.CDS.3205 | -
DMPPS2r: 4-hydroxy-3-methylbut-2-enyl diphosphate reductase (NADP), reversible | 1-hydroxy-2-methyl-2-(E)-butenyl 4-diphosphate + H+ + NADPH <-> Dimethylallyl diphosphate + H2O + NADP+ | cytosol | 1.17.1.2 | ERR2221117.contigs.RAST.CDS.3205 | -
IPDPS: 1-hydroxy-2-methyl-2-(E)-butenyl 4-diphosphate reductase (ipdp) | 1-hydroxy-2-methyl-2-(E)-butenyl 4-diphosphate + H+ + NADH -> H2O + Isopentenyl diphosphate + NAD+ | cytosol | 1.17.1.2 | ERR2221117.contigs.RAST.CDS.3205 | -
GGTT: geranylgeranyltranstransferase | 2-trans,6-trans,10-trans-geranylgeranyl diphosphate(3-) + Isopentenyl diphosphate -> all-trans-Pentaprenyl diphosphate + Diphosphate | cytosol | 2.5.1.81 | ERR2221117.contigs.RAST.CDS.1456 | -
PPTT: trans-pentaprenyltranstransferase | Isopentenyl diphosphate + all-trans-Pentaprenyl diphosphate -> all-trans-Hexaprenyl diphosphate + Diphosphate | cytosol | 2.5.1.90 | ERR2221117.contigs.RAST.CDS.1456 | -
HEXTT: trans-hexaprenyltranstransferase | all-trans-Hexaprenyl diphosphate + Isopentenyl diphosphate -> all-trans-Heptaprenyl diphosphate + Diphosphate | cytosol | 2.5.1.30 | ERR2221117.contigs.RAST.CDS.1456 | -
HETT: all-trans-Heptaprenyltransferase | all-trans-Heptaprenyl diphosphate + Isopentenyl diphosphate -> all-trans-Octaprenyl diphosphate + Diphosphate | cytosol | 2.5.1.90 | ERR2221117.contigs.RAST.CDS.1456 | -
IPDPS2: isopentenyl-diphosphateNAD(P)+ oxidoreductase | 1-hydroxy-2-methyl-2-(E)-butenyl 4-diphosphate + H+ + NADPH -> H2O + Isopentenyl diphosphate + NADP+ | cytosol | 1.17.1.2 | ERR2221117.contigs.RAST.CDS.3205 | -
SDPNPT: solanesyl-diphosphate:4-hydroxybenzoate nonaprenyltransferase | 4-hydroxybenzoate + all-trans-Nonaprenyl diphosphate; solanesyl diphosphate <-> Nonaprenyl-4-hydroxybenzoate + Diphosphate | cytosol | - | ERR2221117.contigs.RAST.CDS.2784 | -

Genes: ERR2221117.contigs.RAST.CDS.1796, ERR2221117.contigs.RAST.CDS.3205, ERR2221117.contigs.RAST.CDS.1233, ERR2221117.contigs.RAST.CDS.750, ERR2221117.contigs.RAST.CDS.1456, ERR2221117.contigs.RAST.CDS.422, ERR2221117.contigs.RAST.CDS.1606, ERR2221117.contigs.RAST.CDS.1607, ERR2221117.contigs.RAST.CDS.2784